Organism: Gossypium tomentosum. Proteins placed by automatic annotation (unreviewed entries).

Member: 3-oxo-5alpha-steroid 4-dehydrogenase (NADP(+)) (EC 1.3.1.22). Genes: ES332_D04G159500v1 (A0A5D2LDU1), ES332_A04G121800v1 (A0A5D2QYH7)
  a 3-oxo-5alpha-steroid + NADP(+) = a 3-oxo-Delta(4)-steroid + NADPH + H(+) [RHEA:54384]

Pathway: brassinosteroid biosynthesis (plant hormone biosynthesis) in Gossypium tomentosum.
